A KEGG organism pathway
Organism: Echinicola strongylocentroti (Prokaryotes > Bacteria > Bacteroidota > Echinicola)
Genes are placed on KEGG's reference pathway by orthology. The organism may not use every step.

## Reactions
  beta-Alanine => Pantothenate. ATP + (R)-Pantoate + beta-Alanine <=> AMP + Diphosphate + Pantothenate (R02473, EC 6.3.2.1). Catalysed by pantoate--beta-alanine ligase: DN752_13590.
  L-Aspartate => beta-Alanine. L-Aspartate <=> beta-Alanine + CO2 (R00489, EC 4.1.1.11). Catalysed by aspartate 1-decarboxylase: DN752_13595; tyrosine decarboxylase / aspartate 1-decarboxylase: DN752_12380.
  3-Aminopropanal => beta-Alanine. 3-Aminopropanal + NAD+ + H2O <=> beta-Alanine + NADH + H+ (R00904, EC 1.2.1.3). Catalysed by aldehyde dehydrogenase (NAD+): DN752_13460.
  4-Aminobutyraldehyde => 4-Aminobutanoate. 4-Aminobutyraldehyde + NAD+ + H2O <=> 4-Aminobutanoate + NADH + H+ (R02549, EC 1.2.1.3). Catalysed by aldehyde dehydrogenase (NAD+): DN752_13460.

Name of this pathway: beta-Alanine metabolism - Echinicola strongylocentroti
KEGG pathway est00410
Class: Metabolism > Metabolism of other amino acids
